One subsystem of phaeogem Fistulifera solaris, a genome-scale metabolic model of Fistulifera solaris: 4 reactions and 17 genes.

reaction | equation | compartment | EC | gene rule | PMID
3-hydroxybutyrate dehydrogenase | NAD+ + (R)-3-hydroxybutanoate <-> acetoacetate + NADH + H+ | cytosol | - | FisN_20Lh164 and FisN_20Hh164 | -
acetyl-CoA acyltransferase 2 | 2 acetyl-CoA <-> acetoacetyl-CoA + CoA | cytosol | - | (FisN_20Hh178 and FisN_20Lh178) or (FisN_26Hh168 and FisN_26Lh168) or (FisN_21Hh275 and FisN_21Lh275) or (FisN_10Hh167 and FisN_10Lh167) | -
hydroxymethylglutaryl-CoA synthase | acetoacetyl-CoA + H2O + acetyl-CoA <-> H+ + CoA + (S)-3-hydroxy-3-methylglutaryl-CoA | cytosol | - | FisN_16Hu006 | -
hydroxymethylglutaryl-CoA lyase | (S)-3-hydroxy-3-methylglutaryl-CoA -> acetoacetate + acetyl-CoA | cytosol | - | (FisN_16Hh165 and FisN_16Lh165) or (FisN_22Hh009 and FisN_22Lh009) or (FisN_4Lh087 and FisN_4Hh087) | -

Subsystem: ketogenesis